Photosynthesis > photophosphorylation > photosystem II > photosynthetic acclimation > non-photochemical quenching (NPQ) > qH-type antenna quenching > NPQ-regulatory lipocalin (LCNP)
Acer truncatum, MapMan bin assignment (PLAZA 5.0)

Identifier: 1.1.1.5.3.2.1
Parent bin: Photosynthesis > photophosphorylation > photosystem II > photosynthetic acclimation > non-photochemical quenching (NPQ) > qH-type antenna quenching

Genes assigned to this bin (2):
- Atru.BG.12.p
- Atru.chr2.3275
